S-adenosylmethioninamine biosynthesis in Strongyloides venezuelensis

Class: Amine and polyamine biosynthesis. Proteins placed by automatic annotation (unreviewed entries).

Sub-pathway: S-adenosylmethioninamine from S-adenosyl-L-methionine
Step 1 of 1: adenosylmethionine decarboxylase (EC 4.1.1.50). Genes: A0A0K0G4A2
  S-adenosyl-L-methionine + H(+) = S-adenosyl 3-(methylsulfanyl)propylamine + CO2 [RHEA:15981]
